# Cell cycle organisation > mitosis and meiosis > chromatin condensation > condensin I complex > component CAP-D2A

Organism: Aegilops tauschii
Source: MapMan bin assignment (PLAZA 5.0)

Genes assigned to this bin (1):
- AET2Gv20259200

Identifier: 13.3.1.2.1
Parent bin: Cell cycle organisation > mitosis and meiosis > chromatin condensation > condensin I complex
